# Valine, leucine and isoleucine degradation - Oceanobacillus jeddahense
KEGG pathway ojd00280
Organism: Oceanobacillus jeddahense (Prokaryotes > Bacteria > Bacilli > Oceanobacillus)
Projected from a reference pathway through KEGG orthologs, so not all of it need apply to this organism.
Only part of this genome's gene assignments is listed here.
Class: Metabolism > Amino acid metabolism

Leucine degradation, leucine => acetoacetate + acetyl-CoA (module M00036, partly present)
Step 1: L-Leucine <=> 4-Methyl-2-oxopentanoate. L-Leucine + 2-Oxoglutarate <=> 4-Methyl-2-oxopentanoate + L-Glutamate (R01090, EC 2.6.1.42). Catalysed by branched-chain amino acid aminotransferase: NP439_19595.
Step 2: 4-Methyl-2-oxopentanoate + Enzyme N6-(lipoyl)lysine => [Dihydrolipoyllysine-residue (2-methylpropanoyl)transferase] S-(3-methylbutanoyl)dihydrolipoyllysine. 4-Methyl-2-oxopentanoate + Thiamin diphosphate <=> 3-Methyl-1-hydroxybutyl-ThPP + CO2 (R07601, EC 1.2.4.4). Catalysed by 2-oxoisovalerate dehydrogenase E1 component subunit alpha: NP439_12465; 2-oxoisovalerate dehydrogenase E1 component subunit beta: NP439_12470. Then: 3-Methyl-1-hydroxybutyl-ThPP + Enzyme N6-(lipoyl)lysine <=> [Dihydrolipoyllysine-residue (2-methylpropanoyl)transferase] S-(3-methylbutanoyl)dihydrolipoyllysine + Thiamin diphosphate (R07602, EC 1.2.4.4). Catalysed by 2-oxoisovalerate dehydrogenase E1 component subunit alpha: NP439_12465; 2-oxoisovalerate dehydrogenase E1 component subunit beta: NP439_12470.
Step 3: [Dihydrolipoyllysine-residue (2-methylpropanoyl)transferase] S-(3-methylbutanoyl)dihydrolipoyllysine => 3-Methylbutanoyl-CoA + Enzyme N6-(dihydrolipoyl)lysine. 3-Methylbutanoyl-CoA + Enzyme N6-(dihydrolipoyl)lysine <=> CoA + [Dihydrolipoyllysine-residue (2-methylpropanoyl)transferase] S-(3-methylbutanoyl)dihydrolipoyllysine (R04097, EC 2.3.1.168). Catalysed by 2-oxoisovalerate dehydrogenase E2 component (dihydrolipoyl transacylase): NP439_12475.
Step 4: Enzyme N6-(dihydrolipoyl)lysine => Enzyme N6-(lipoyl)lysine. Enzyme N6-(dihydrolipoyl)lysine + NAD+ <=> Enzyme N6-(lipoyl)lysine + NADH + H+ (R07618, EC 1.8.1.4). Catalysed by dihydrolipoyl dehydrogenase: lpdA (NP439_10575), lpdA (NP439_12460), lpdA (NP439_16665).
Step 5: From the product of step 3: 3-Methylbutanoyl-CoA => 3-Methylcrotonyl-CoA. Reaction R04095.
Step 6: 3-Methylcrotonyl-CoA => 3-Methylglutaconyl-CoA. Reaction R04138.
Step 7: 3-Methylglutaconyl-CoA <=> (S)-3-Hydroxy-3-methylglutaryl-CoA. Reaction R02085.
Step 8: (S)-3-Hydroxy-3-methylglutaryl-CoA => Acetoacetate. (S)-3-Hydroxy-3-methylglutaryl-CoA <=> Acetyl-CoA + Acetoacetate (R01360, EC 4.1.3.4). Catalysed by hydroxymethylglutaryl-CoA lyase: NP439_11535, NP439_20835, NP439_23275.

Further reactions
  L-Leucine <=> 4-Methyl-2-oxopentanoate. L-Leucine + H2O + NAD+ <=> 4-Methyl-2-oxopentanoate + Ammonia + NADH + H+ (R01088, EC 1.4.1.9). Catalysed by leucine dehydrogenase: NP439_12450.
  3-Methyl-2-oxobutanoic acid + Thiamin diphosphate => 2-Methyl-1-hydroxypropyl-ThPP. 3-Methyl-2-oxobutanoic acid + Thiamin diphosphate <=> 2-Methyl-1-hydroxypropyl-ThPP + CO2 (R07599, EC 1.2.4.4). Catalysed by 2-oxoisovalerate dehydrogenase E1 component subunit alpha: NP439_12465; 2-oxoisovalerate dehydrogenase E1 component subunit beta: NP439_12470.
  2-Methyl-1-hydroxypropyl-ThPP + Enzyme N6-(lipoyl)lysine <=> [Dihydrolipoyllysine-residue (2-methylpropanoyl)transferase] S-(2-methylpropanoyl)dihydrolipoyllysine + Thiamin diphosphate (R07600, EC 1.2.4.4). Catalysed by 2-oxoisovalerate dehydrogenase E1 component subunit alpha: NP439_12465; 2-oxoisovalerate dehydrogenase E1 component subunit beta: NP439_12470.
  (S)-3-Methyl-2-oxopentanoic acid + Thiamin diphosphate => 2-Methyl-1-hydroxybutyl-ThPP. (S)-3-Methyl-2-oxopentanoic acid + Thiamin diphosphate <=> 2-Methyl-1-hydroxybutyl-ThPP + CO2 (R07603, EC 1.2.4.4). Catalysed by 2-oxoisovalerate dehydrogenase E1 component subunit alpha: NP439_12465; 2-oxoisovalerate dehydrogenase E1 component subunit beta: NP439_12470.
  Enzyme N6-(lipoyl)lysine + 2-Methyl-1-hydroxybutyl-ThPP => [Dihydrolipoyllysine-residue (2-methylpropanoyl)transferase] S-(2-methylbutanoyl)dihydrolipoyllysine + Thiamin diphosphate. 2-Methyl-1-hydroxybutyl-ThPP + Enzyme N6-(lipoyl)lysine <=> [Dihydrolipoyllysine-residue (2-methylpropanoyl)transferase] S-(2-methylbutanoyl)dihydrolipoyllysine + Thiamin diphosphate (R07604, EC 1.2.4.4). Catalysed by 2-oxoisovalerate dehydrogenase E1 component subunit alpha: NP439_12465; 2-oxoisovalerate dehydrogenase E1 component subunit beta: NP439_12470.
  [Dihydrolipoyllysine-residue (2-methylpropanoyl)transferase] S-(2-methylbutanoyl)dihydrolipoyllysine => (S)-2-Methylbutanoyl-CoA + Enzyme N6-(dihydrolipoyl)lysine. (S)-2-Methylbutanoyl-CoA + Enzyme N6-(dihydrolipoyl)lysine <=> CoA + [Dihydrolipoyllysine-residue (2-methylpropanoyl)transferase] S-(2-methylbutanoyl)dihydrolipoyllysine (R03174, EC 2.3.1.168). Catalysed by 2-oxoisovalerate dehydrogenase E2 component (dihydrolipoyl transacylase): NP439_12475.
  (S)-2-Methylbutanoyl-CoA => 2-Methylbut-2-enoyl-CoA. (S)-2-Methylbutanoyl-CoA + Acceptor <=> 2-Methylbut-2-enoyl-CoA + Reduced acceptor (R03172, EC 1.3.8.1). Catalysed by butyryl-CoA dehydrogenase: NP439_21900.
  2-Methylacetoacetyl-CoA => Propanoyl-CoA + Acetyl-CoA. Propanoyl-CoA + Acetyl-CoA <=> CoA + 2-Methylacetoacetyl-CoA (R00927, EC 2.3.1.16). Catalysed by acetyl-CoA acyltransferase: NP439_18325, NP439_19705.
  Acetyl-CoA <=> Acetoacetyl-CoA. 2 Acetyl-CoA <=> CoA + Acetoacetyl-CoA (R00238, EC 2.3.1.16, 2.3.1.9). Catalysed by acetyl-CoA C-acetyltransferase: NP439_04120, NP439_18635, NP439_21915, NP439_24080; acetyl-CoA acyltransferase: NP439_18325, NP439_19705.
  Acetyl-CoA + Acetoacetyl-CoA => (S)-3-Hydroxy-3-methylglutaryl-CoA. (S)-3-Hydroxy-3-methylglutaryl-CoA + CoA <=> Acetyl-CoA + H2O + Acetoacetyl-CoA (R01978, EC 2.3.3.10). Catalysed by hydroxymethylglutaryl-CoA synthase: NP439_17560.
  [Dihydrolipoyllysine-residue (2-methylpropanoyl)transferase] S-(2-methylpropanoyl)dihydrolipoyllysine => 2-Methylpropanoyl-CoA + Enzyme N6-(dihydrolipoyl)lysine. 2-Methylpropanoyl-CoA + Enzyme N6-(dihydrolipoyl)lysine <=> CoA + [Dihydrolipoyllysine-residue (2-methylpropanoyl)transferase] S-(2-methylpropanoyl)dihydrolipoyllysine (R02662, EC 2.3.1.168). Catalysed by 2-oxoisovalerate dehydrogenase E2 component (dihydrolipoyl transacylase): NP439_12475.
  2-Methylpropanoyl-CoA => 2-Methylprop-2-enoyl-CoA. 2-Methylpropanoyl-CoA + Acceptor <=> 2-Methylprop-2-enoyl-CoA + Reduced acceptor (R02661, EC 1.3.8.1). Catalysed by butyryl-CoA dehydrogenase: NP439_21900.
  (S)-Methylmalonate semialdehyde => Methylmalonate. (S)-Methylmalonate semialdehyde + NAD+ + H2O <=> Methylmalonate + NADH + H+ (R03869, EC 1.2.1.3). Catalysed by aldehyde dehydrogenase (NAD+): NP439_01430, NP439_02205, NP439_12515, NP439_20470.
  Acetoacetate <=> Acetoacetyl-CoA. Succinyl-CoA + Acetoacetate <=> Succinate + Acetoacetyl-CoA (R00410, EC 2.8.3.5). Catalysed by 3-oxoacid CoA-transferase subunit A: NP439_04095; 3-oxoacid CoA-transferase subunit B: NP439_04100.
  Acetoacetate => Acetoacetyl-CoA. ATP + Acetoacetate + CoA <=> AMP + Diphosphate + Acetoacetyl-CoA (R01357, EC 6.2.1.16). Catalysed by acetoacetyl-CoA synthetase: NP439_04980.
  L-Valine <=> 3-Methyl-2-oxobutanoic acid. L-Valine + 2-Oxoglutarate <=> 3-Methyl-2-oxobutanoic acid + L-Glutamate (R01214, EC 2.6.1.42). Catalysed by branched-chain amino acid aminotransferase: NP439_19595.
  L-Valine <=> 3-Methyl-2-oxobutanoic acid. L-Valine + H2O + NAD+ <=> 3-Methyl-2-oxobutanoic acid + Ammonia + NADH + H+ (R01434, EC 1.4.1.9). Catalysed by leucine dehydrogenase: NP439_12450.
  2-Methyl-3-oxopropanoate => Propanoyl-CoA. 2-Methyl-3-oxopropanoate + CoA + NAD+ <=> Propanoyl-CoA + CO2 + NADH + H+ (R00922, EC 1.2.1.27). Catalysed by malonate-semialdehyde dehydrogenase (acetylating) / methylmalonate-semialdehyde dehydrogenase: NP439_09760.
  L-Isoleucine <=> (S)-3-Methyl-2-oxopentanoic acid. L-Isoleucine + 2-Oxoglutarate <=> (S)-3-Methyl-2-oxopentanoic acid + L-Glutamate (R02199, EC 2.6.1.42). Catalysed by branched-chain amino acid aminotransferase: NP439_19595.
